Starch and sucrose metabolism in Micrococcus luteus RIT324w
Subsystem of AGORA2 Micrococcus luteus RIT324w, a genome-scale metabolic model of Micrococcus luteus RIT324w, version 2.01. It holds 7 reactions and 3 genes.
Reactions are grouped by the subsystem they have in other AGORA2 strains.

reaction | equation | compartment | EC | gene rule | PMID
Amylomaltase (maltotriose) | Maltose + maltotriose => D-glucose + Maltotetraose | cytoplasm | 2.4.1.25 | Micrococcus_luteus_RIT324w__.RAST.CDS.1113 | -
Amylomaltase (maltotetraose) | Maltose + Maltotetraose => D-glucose + maltopentaose | cytoplasm | 2.4.1.25 | Micrococcus_luteus_RIT324w__.RAST.CDS.1113 | -
Amylomaltase (maltopentaose) | Maltose + maltopentaose => D-glucose + Maltohexaose | cytoplasm | 2.4.1.25 | Micrococcus_luteus_RIT324w__.RAST.CDS.1113 | -
Amylomaltase (maltohexaose) | Maltose + Maltohexaose => D-glucose + maltoheptaose | cytoplasm | 2.4.1.25 | Micrococcus_luteus_RIT324w__.RAST.CDS.1113 | -
Alpha-Glucosidase | H2O + Maltose => 2 D-glucose | cytoplasm | 3.2.1.20 | Micrococcus_luteus_RIT324w__.RAST.CDS.1959 | -
trehalose 6-phosphate:phosphate b-D-glucosyltransferase | phosphate + alpha,alpha-Trehalose 6-phosphate <=> D-Glucose 1-phosphate + D-Glucose 6-phosphate | cytoplasm | 2.4.1.216 | Micrococcus_luteus_RIT324w__.RAST.CDS.1584 | -
Alpha, Alpha-Trehalase | H2O + Trehalose => 2 D-glucose | cytoplasm | 3.2.1.28 | - | -

Genes: Micrococcus_luteus_RIT324w__.RAST.CDS.1113, Micrococcus_luteus_RIT324w__.RAST.CDS.1959, Micrococcus_luteus_RIT324w__.RAST.CDS.1584